Glycine and Serine Metabolism in Oceanibaculum indicum P24
Subsystem of EMBL GEMs Oceanibaculum indicum P24, a genome-scale metabolic model of Oceanibaculum indicum P24. It holds 9 reactions and 11 genes.
The model file names no subsystems; reactions are grouped by the subsystem or pathway that their identifiers have in BiGG, VMH, KEGG or MetaCyc, so a group may be only a fragment of its pathway.

reaction | equation | compartment | EC | gene rule | PMID
D-serine dehydrogenase | NADP+ + D-Serine <-> 2-Aminomalonate semialdehyde + H+ + NADPH | cytosol | - | WP_008945662.1 | -
L-serine dehydrogenase | NADP+ + L-Serine <-> 2-Aminomalonate semialdehyde + H+ + NADPH | cytosol | 1.1.1.276 | WP_008944179.1 or WP_008945662.1 | -
Glycerate kinase | ATP + (R)-Glycerate -> D-Glycerate 2-phosphate + ADP + H+ | cytosol | 2.7.1.31 | WP_008944546.1 | -
Phosphoglycerate dehydrogenase | 3-Phospho-D-glycerate + NAD+ -> 3-Phosphohydroxypyruvate + H+ + NADH | cytosol | 1.1.1.95 | WP_008943452.1 or WP_008943891.1 or WP_008945796.1 | -
Phosphoserine transaminase | 3-Phosphohydroxypyruvate + L-Glutamate -> 2-Oxoglutarate + O-Phospho-L-serine | cytosol | 2.6.1.52 | WP_008945795.1 | -
Phosphoserine phosphatase (L-serine) | H2O + O-Phospho-L-serine -> Phosphate + L-Serine | cytosol | 3.1.3.3 | WP_008945116.1 | -
Glycine hydroxymethyltransferase, reversible | L-Serine + 5,6,7,8-Tetrahydrofolate <-> Glycine + H2O + 5,10-Methylenetetrahydrofolate | cytosol | 2.1.2.1 | WP_040706661.1 | -
Glycine C-acetyltransferase | Acetyl-CoA + Glycine <-> L-2-Amino-3-oxobutanoate + CoA | cytosol | 2.3.1.37 | - | -
L-serine deaminase | L-Serine -> Ammonium + Pyruvate | cytosol | 4.3.1.19 | WP_008944744.1 or WP_008945276.1 | -

Genes: WP_008945662.1, WP_040706661.1, WP_008944546.1, WP_008944179.1, WP_008943452.1, WP_008943891.1, WP_008945796.1, WP_008945795.1, WP_008945116.1, WP_008944744.1, WP_008945276.1